Chromatin organisation > nucleosome remodeling > SWI/SNF chromatin remodeling complexes > plant-specific components > component LUH
Musa acuminata, MapMan bin assignment (PLAZA 5.0)

Identifier: 12.4.1.3.4
Parent bin: Chromatin organisation > nucleosome remodeling > SWI/SNF chromatin remodeling complexes > plant-specific components

Genes assigned to this bin (8):
Ma01_g05340, Ma01_g23110, Ma04_g23320, Ma05_g09900, Ma05_g16600, Ma06_g03370, Ma07_g08470, Ma11_g06540
